# Glyoxylate and dicarboxylate metabolism - Eikenella exigua
KEGG pathway eex00630
Organism: Eikenella exigua (Prokaryotes > Bacteria > Betaproteobacteria > Eikenella)
Derived from the reference map by orthology, which does not show that the pathway is active here.
Class: Metabolism > Carbohydrate metabolism

## Reactions
  2-Phosphoglycolate => Glycolate. 2-Phosphoglycolate + H2O <=> Glycolate + Orthophosphate (R01334, EC 3.1.3.18). Catalysed by phosphoglycolate phosphatase: EZJ17_01920, EZJ17_02655.
  Glycine => L-Serine. 5,10-Methylenetetrahydrofolate + Glycine + H2O <=> Tetrahydrofolate + L-Serine (R00945, EC 2.1.2.1). Catalysed by glycine hydroxymethyltransferase: EZJ17_04245.
  Hydroxypyruvate => D-Glycerate. D-Glycerate + NAD+ <=> Hydroxypyruvate + NADH + H+ (R01388, EC 1.1.1.29). Catalysed by glycerate dehydrogenase: EZJ17_06690.
  Glycine => Ammonia. Glycine + Tetrahydrofolate + NAD+ <=> 5,10-Methylenetetrahydrofolate + Ammonia + CO2 + NADH + H+ (R01221, EC 1.4.1.27). Catalysed by glycine cleavage system P protein (glycine dehydrogenase): EZJ17_02645; dihydrolipoyl dehydrogenase: lpdA (EZJ17_08590), lpdA (EZJ17_08920), EZJ17_09080; glycine cleavage system T protein (aminomethyltransferase): gcvT (EZJ17_08220); glycine cleavage system H protein: gcvH (EZJ17_08205).
  Glycolate <=> Glyoxylate. Glycolate + NAD+ <=> Glyoxylate + NADH + H+ (R00717, EC 1.1.1.29). Catalysed by glycerate dehydrogenase: EZJ17_06690.
  L-Glutamate => L-Glutamine. ATP + L-Glutamate + Ammonia <=> ADP + Orthophosphate + L-Glutamine (R00253, EC 6.3.1.2). Catalysed by glutamine synthetase: glnA (EZJ17_04155).

## Modules complete in this genome
  Glycine cleavage system (M00621)
